# Lipid metabolism > lipid degradation > sphingolipid degradation

Organism: Zostera marina
Source: MapMan bin assignment (PLAZA 5.0)

Lipid metabolism > lipid degradation > sphingolipid degradation > glucosylceramidase (GCD) (3):
Zosma02g04060 Zosma01g38550 Zosma05g10270

Lipid metabolism > lipid degradation > sphingolipid degradation > ceramidase activities (5):
- Zosma02g20920
- Zosma03g36840
- Zosma03g36880
- Zosma04g15510
- Zosma05g19970

Lipid metabolism > lipid degradation > sphingolipid degradation > sphingosine kinase (1):
Zosma03g24920

Lipid metabolism > lipid degradation > sphingolipid degradation > sphingosine-1-phosphate lyase (1):
- Zosma04g14210

Identifier: 5.7.5
Parent bin: Lipid metabolism > lipid degradation
Child terms with annotated genes: Lipid metabolism > lipid degradation > sphingolipid degradation > glucosylceramidase (GCD) (3); Lipid metabolism > lipid degradation > sphingolipid degradation > ceramidase activities (5); Lipid metabolism > lipid degradation > sphingolipid degradation > sphingosine kinase (1); Lipid metabolism > lipid degradation > sphingolipid degradation > sphingosine-1-phosphate lyase (1)
